Beta-ketoadipate pathway in Trinickia caryophylli

Class: Aromatic compound metabolism. Proteins placed by automatic annotation (unreviewed entries).

Sub-pathway: 5-oxo-4,5-dihydro-2-furylacetate from catechol
Step 1 of 3: catechol 1,2-dioxygenase (EC 1.13.11.1). Genes: SAMN06295900_1158 (A0A1X7GBV8)
  catechol + O2 = cis,cis-muconate + 2 H(+) [RHEA:23852]
Step 3 of 3: muconolactone Delta-isomerase (EC 5.3.3.4). Genes: SAMN06295900_11511 (A0A1X7GDC4)
  (S)-muconolactone = (4,5-dihydro-5-oxofuran-2-yl)-acetate [RHEA:12348]
